MapMan bin: Lipid metabolism > glycerolipid biosynthesis > phosphatidylserine > base-exchange pathway > base-exchange-type phosphatidylserine synthase
Species: Olea europaea
Database: MapMan bin assignment (PLAZA 5.0)
Identifier: 5.2.6.1.1
Parent bin: Lipid metabolism > glycerolipid biosynthesis > phosphatidylserine > base-exchange pathway

Genes assigned to this bin (3):
- Oeu031392.1
- Oeu036128.1
- Oeu048389.1
